# Two-component system - Candidatus Methylopumilus turicensis
KEGG pathway mbac02020
Organism: Candidatus Methylopumilus turicensis (Prokaryotes > Bacteria > Betaproteobacteria > Methylopumilus)
The steps and any description are KEGG's general ones. This genome's genes are matched to them by orthology.
Class: Environmental Information Processing > Signal transduction

Interactions and regulation (reference wiring, genes placed by orthology)
- Orthophosphate is linked to phoR (relation type not given).
- phoR activates phoB by phosphorylation.
- Potassium cation is linked to BN1209_0416 [envZ] (relation type not given).
- BN1209_0416 [envZ] activates ompR by phosphorylation.
- glnD activates glnK/BN1209_0379 [glnB].
- glnK/BN1209_0379 [glnB] activates glnL.
- glnL activates glnG by phosphorylation.
- glnG induces expression of glnA.
- Nitrogen is linked to glnL and BN1209_0112 [ntrY] (relation type not given).
- BN1209_0112 [ntrY] activates BN1209_0113 [ntrX] by phosphorylation.

Genes
- phoR (BN1209_0366): Phosphate regulon sensor protein PhoR [K07636; EC 2.7.13.3]
- phoB (BN1209_0367): DNA-binding response regulator in two-component regulatory system with PhoR (or CreC) [K07657]
- sphX (BN1209_0501): Protein SphX [K02040]
- BN1209_0416: Histidine kinase [K07638; EC 2.7.13.3]
- ompR (BN1209_0417): two-component response regulator [K07659]
- BN1209_1080: putative periplasmic serine endoprotease DegP-like [K04771; EC 3.4.21.107]
- BN1209_0638: Trypsin-like protein serine protease [K04771; EC 3.4.21.107]
- BN1209_0640: Peptidase S1 and S6 chymotrypsin/Hap [K04771; EC 3.4.21.107]
- BN1209_0924: TPR repeat-containing protein [K04771; EC 3.4.21.107]
- dnaA (BN1209_0001): chromosomal replication initiator protein DnaA, DNA-binding transcriptional dual regulator [K02313]
- BN1209_0533: HpcH/HpaI aldolase [K01644; EC 4.1.3.34]
- mcl (BN1209_0535): (3S)-malyl-CoA thioesterase [K01644; EC 4.1.3.34]
- BN1209_0543: putative HpcH/HpaI aldolase/citrate lyase family [K01644; EC 4.1.3.34]
- citG (BN1209_0749): Triphosphoribosyl-dephospho-CoA protein [K05966; EC 2.4.2.52]
- BN1209_1005: Integral membrane sensor signal transduction histidine kinase [K07675; EC 2.7.13.3]
- BN1209_0730: Histidine kinase [K07675; EC 2.7.13.3]
- uvrY (BN1209_1004): Response regulator UvrY [K07689]
- BN1209_0729: Two component transcriptional regulator, LuxR family [K07689]
- BN1209_1112: Flp/Fap pilin component [K02651]
- BN1209_1111: Pilus assembly protein CpaB [K02279]
- BN1209_1110: Type II/IV secretion system secretin RcpA/CpaC,associated with Flp pilus assembly [K02280]
- BN1209_1108: putative Flp pilus assembly protein ATPase CpaE-like protein [K02282]
- BN1209_1107: Type II secretion system protein E [K02283; EC 7.4.2.8]
- BN1209_1106: putative Type II secretion system protein [K12510]
- BN1209_1105: TadC protein [K12511]
- glnD (BN1209_0846): Bifunctional uridylyltransferase/uridylyl-removing enzyme [Includes: [Protein-PII] uridylyltransferase; [Protein-PII]-UMP uridylyl-removing enzyme] [K00990; EC 2.7.7.59]
- BN1209_0379: Nitrogen regulatory protein P-II [K04751]
- glnK (BN1209_0613): regulatory protein, P-II 2, for nitrogen assimilation by glutamine synthetase, regulates GlnL (NRII) and GlnE (ATase) [K04751]
- glnL (BN1209_1742): sensory histidine kinase in two-component regulatory system with GlnG [K07708; EC 2.7.13.3]
- glnG (BN1209_1743): fused DNA-binding response regulator in two-component regulatory system with GlnL: response regulator; sigma54 interaction protein [K07712]
- glnA (BN1209_1740): glutamine synthetase [K01915; EC 6.3.1.2]
- BN1209_0112: Histidine kinase [K13598; EC 2.7.13.3]
- BN1209_0113: Two component, sigma54 specific, transcriptional regulator, Fis family [K13599]
- pilR (BN1209_0166): Type 4 fimbriae expression regulatory protein PilR [K02667]
- rpoN (BN1209_0124): RNA polymerase, sigma 54 (sigma N) factor [K03092]
- BN1209_0351: putative Response regulator protein TmoT [K13041]
- petA (BN1209_0215): Ubiquinol-cytochrome c reductase iron-sulfur subunit [K00411; EC 7.1.1.8]
- petB (BN1209_0216): Cytochrome b [K00412]
- petC (BN1209_0217): Cytochrome c1 [K00413]
- cyt (BN1209_0283): Cytochrome c-552 [K08738]
- fixN (BN1209_1363): Cytochrome c oxidase subunit 1 homolog, bacteroid [K00404; EC 7.1.1.9]
- ccoO (BN1209_1362): Cytochrome c oxidase, cbb3-type, subunit II [K00405]
- fixP (BN1209_1361): Cbb3-type cytochrome c oxidase subunit FixP [K00406]
- BN1209_1674: Type I secretion outer membrane protein, TolC family [K12340]
- BN1209_1219: Polysaccharide export protein EpsE [K01991]
